L-lysine degradation via saccharopine pathway in Pectobacterium carotovorum subsp. carotovorum PC1

Class: Amino-acid degradation. Proteins placed by automatic annotation (unreviewed entries).

Sub-pathway: glutaryl-CoA from L-lysine
Step 6 of 6: dihydrolipoyllysine-residue succinyltransferase (EC 2.3.1.61). Genes: PC1_1237 (C6DCD5)
  N(6)-[(R)-dihydrolipoyl]-L-lysyl-[protein] + succinyl-CoA = N(6)-[(R)-S(8)-succinyldihydrolipoyl]-L-lysyl-[protein] + CoA [RHEA:15213]
